Oxidative Phosphorylation in Chelonobacter oris 1662
Subsystem of EMBL GEMs Chelonobacter oris 1662, a genome-scale metabolic model of Chelonobacter oris 1662. It holds 37 reactions and 30 genes.
The model file names no subsystems; reactions are grouped by the subsystem or pathway that their identifiers have in BiGG, VMH, KEGG or MetaCyc, so a group may be only a fragment of its pathway.

1. Cytochrome oxidase bd (ubiquinol-8: 2 protons)
   2 H+ [cytosol] + 0.5 O2 [cytosol] + Ubiquinol-8 [cytosol] => H2O [cytosol] + Ubiquinone-8 [cytosol] + 2 H+ [extracellular space]
   Genes: WP_034612722.1 and WP_034612725.1

2. Cytochrome oxidase bd (ubiquinol-8: 2 protons) (periplasm)
   2 H+ [cytosol] + 0.5 O2 [cytosol] + Ubiquinol-8 [cytosol] => H2O [cytosol] + Ubiquinone-8 [cytosol] + 2 H+ [periplasm]
   Genes: WP_034612722.1 and WP_034612725.1

3. Formate dehydrogenase (quinone-8: 2 protons), EC 1.2.2.1
   Formate [cytosol] + 3 H+ [cytosol] + Ubiquinone-8 [cytosol] => CO2 [cytosol] + Ubiquinol-8 [cytosol] + 2 H+ [extracellular space]
   Genes: WP_034617664.1 and WP_034617666.1 and WP_034617669.1

4. Formate dehydrogenase (quinone-8) (periplasm)
   2 H+ [cytosol] + Ubiquinone-8 [cytosol] + Formate [periplasm] => Ubiquinol-8 [cytosol] + CO2 [periplasm] + H+ [periplasm]
   Genes: (WP_034617664.1 and WP_034617669.1) or (WP_034617666.1 and WP_034617669.1) or (WP_034617661.1 and WP_034617666.1 and WP_034617669.1) or (WP_034617664.1 and WP_034617666.1 and WP_034617669.1)

5. Formate dehydrogenase (quinone-8) (periplasm), EC 1.2.2.1
   2 H+ [cytosol] + Ubiquinone-8 [cytosol] + Formate [periplasm] => CO2 [cytosol] + Ubiquinol-8 [cytosol] + H+ [periplasm]
   Genes: WP_034617664.1 and WP_034617666.1 and WP_034617669.1

6. Fumarate reductase
   Fumarate + Ubiquinol-8 => Ubiquinone-8 + Succinate  (cytosol)
   Genes: WP_034616912.1 and WP_034616915.1 and WP_034616917.1 and WP_034616920.1

7. Glycerol-3-phosphate dehydrogenase (ubiquinone-8)
   Glycerol 3-phosphate + Ubiquinone-8 => Dihydroxyacetone phosphate + Ubiquinol-8  (cytosol)
   Genes: (WP_034611918.1 and WP_034611920.1) or (WP_034611918.1 and WP_034611920.1 and WP_034611922.1)

8. D-lactate dehydrogenase
   D-Lactate + Ubiquinone-8 => Pyruvate + Ubiquinol-8  (cytosol)
   Genes: WP_052122393.1

9. Pyruvate oxidase
   H2O + Pyruvate + Ubiquinone-8 => Acetate + CO2 + Ubiquinol-8  (cytosol)
   Genes: WP_034616804.1

10. L-Lactate dehydrogenase (ubiquinone), EC 1.1.2.3
   L-Lactate + Ubiquinone-8 => Pyruvate + Ubiquinol-8  (cytosol)
   Genes: WP_034615755.1 and WP_034615758.1 and WP_034615761.1

11. NADH dehydrogenase (ubiquinone-8 )
   H+ + NADH + Ubiquinone-8 => NAD+ + Ubiquinol-8  (cytosol)
   Genes: WP_034611943.1

12. NADPH Quinone Reductase (Ubiquinone-8)
   H+ + NADPH + Ubiquinone-8 => NADP+ + Ubiquinol-8  (cytosol)
   Genes: WP_034616113.1 or WP_034616161.1

13. NAD transhydrogenase, EC 1.6.1.3
   NAD+ + NADPH => NADH + NADP+  (cytosol)
   Genes: WP_034617571.1 or (WP_034616882.1 and WP_034616885.1)

14. QRr
   H+ + NADPH + Ubiquinone => NADP+ + Ubiquinol  (cytosol)
   Genes: WP_034615359.1

15. Tetrathionate Dehydrogenase ubiquinone 8  periplasm
   Ubiquinol-8 [cytosol] + Tetrathionate [periplasm] => Ubiquinone-8 [cytosol] + 2 H+ [periplasm] + 2 Thiosulfate [periplasm]

16. NAD(P) transhydrogenase, EC 1.6.1.1
   NADH [cytosol] + NADP+ [cytosol] + 2 H+ [extracellular space] => 2 H+ [cytosol] + NAD+ [cytosol] + NADPH [cytosol]
   Genes: WP_034616882.1 and WP_034616885.1

17. NAD(P) transhydrogenase (periplasm), EC 1.6.1.1
   NADH [cytosol] + NADP+ [cytosol] + 2 H+ [periplasm] => 2 H+ [cytosol] + NAD+ [cytosol] + NADPH [cytosol]
   Genes: WP_034616882.1 and WP_034616885.1

18. Thioredoxin reductase (NADPH), EC 1.8.1.9
   H+ + NADPH + Oxidized thioredoxin => NADP+ + Reduced thioredoxin  (cytosol)
   Genes: WP_034614153.1 or WP_034614158.1 or (WP_034612651.1 and WP_034614153.1) or (WP_034614153.1 and WP_034614158.1)

19. Cytochrome oxidase bd (menaquinol-8: 2 protons) (periplasm)
   2 H+ [cytosol] + Menaquinol 8 [cytosol] + 0.5 O2 [cytosol] => H2O [cytosol] + Menaquinone 8 [cytosol] + 2 H+ [periplasm]
   Genes: WP_034612722.1 and WP_034612725.1

20. Formate Dehydrogenase (menaquinone-8: 2 protons), EC 1.2.2.1
   Formate [cytosol] + 3 H+ [cytosol] + Menaquinone 8 [cytosol] => CO2 [cytosol] + Menaquinol 8 [cytosol] + 2 H+ [extracellular space]
   Genes: WP_034617664.1 and WP_034617666.1 and WP_034617669.1

21. Dimethyl sulfoxide reductase (Menaquinol 8)
   Menaquinol 8 [cytosol] + Dimethyl sulfoxide [extracellular space] => Menaquinone 8 [cytosol] + Dimethyl sulfide [extracellular space] + H2O [extracellular space]
   Genes: WP_034618006.1 and WP_034618060.1

22. Formate Dehydrogenase (menaquinone-8) (periplasm)
   2 H+ [cytosol] + Menaquinone 8 [cytosol] + Formate [periplasm] => Menaquinol 8 [cytosol] + CO2 [periplasm] + H+ [periplasm]
   Genes: (WP_034617666.1 and WP_034617669.1) or (WP_034617661.1 and WP_034617666.1 and WP_034617669.1) or (WP_034617664.1 and WP_034617666.1 and WP_034617669.1)

23. Dimethyl sulfoxide reductase (Menaquinol 8) (periplasm)
   Menaquinol 8 [cytosol] + Dimethyl sulfoxide [periplasm] => Menaquinone 8 [cytosol] + Dimethyl sulfide [periplasm] + H2O [periplasm]
   Genes: WP_034618006.1 and WP_034618060.1

24. Formate Dehydrogenase (menaquinone-8) (periplasm), EC 1.2.2.1
   2 H+ [cytosol] + Menaquinone 8 [cytosol] + Formate [periplasm] => CO2 [cytosol] + Menaquinol 8 [cytosol] + H+ [periplasm]
   Genes: WP_034617664.1 and WP_034617666.1 and WP_034617669.1

25. Trimethylamine N-oxide reductase (menaquinol 8)
   Menaquinol 8 [cytosol] + H+ [extracellular space] + Trimethylamine N-oxide [extracellular space] => Menaquinone 8 [cytosol] + H2O [extracellular space] + Trimethylamine [extracellular space]
   Genes: WP_034618006.1 and WP_034618060.1

26. Glycerol-3-phosphate dehydrogenase (menaquinone-8)
   Glycerol 3-phosphate + Menaquinone 8 => Dihydroxyacetone phosphate + Menaquinol 8  (cytosol)
   Genes: (WP_034611918.1 and WP_034611920.1) or (WP_034611918.1 and WP_034611920.1 and WP_034611922.1)

27. Trimethylamine N-oxide reductase (menaquinol 8) (periplasm)
   Menaquinol 8 [cytosol] + H+ [periplasm] + Trimethylamine N-oxide [periplasm] => Menaquinone 8 [cytosol] + H2O [periplasm] + Trimethylamine [periplasm]
   Genes: WP_034618006.1 and WP_034618060.1

28. L-Lactate dehydrogenase (menaquinone), EC 1.1.2.3
   L-Lactate + Menaquinone 8 => Menaquinol 8 + Pyruvate  (cytosol)
   Genes: WP_034615755.1 and WP_034615758.1 and WP_034615761.1

29. NADH dehydrogenase (menaquinone-8 & 0 protons)
   H+ + Menaquinone 8 + NADH => Menaquinol 8 + NAD+  (cytosol)
   Genes: WP_034611943.1

30. NADPH Quinone Reductase (Menaquinone-8)
   H+ + Menaquinone 8 + NADPH => Menaquinol 8 + NADP+  (cytosol)
   Genes: WP_034616161.1

31. Dimethyl sulfoxide reductase (Demethylmenaquinol 8)
   2-Demethylmenaquinol 8 [cytosol] + Dimethyl sulfoxide [extracellular space] => 2-Demethylmenaquinone 8 [cytosol] + Dimethyl sulfide [extracellular space] + H2O [extracellular space]
   Genes: WP_034618006.1 and WP_034618060.1

32. Glycerol-3-phosphate dehydrogenase (demethylmenaquinone-8), EC 1.1.99.5
   2-Demethylmenaquinone 8 + Glycerol 3-phosphate => 2-Demethylmenaquinol 8 + Dihydroxyacetone phosphate  (cytosol)
   Genes: (WP_034611918.1 and WP_034611920.1) or (WP_034611918.1 and WP_034611920.1 and WP_034611922.1)

33. Dimethyl sulfoxide reductase (Demethylmenaquinol 8) (periplasm)
   2-Demethylmenaquinol 8 [cytosol] + Dimethyl sulfoxide [periplasm] => 2-Demethylmenaquinone 8 [cytosol] + Dimethyl sulfide [periplasm] + H2O [periplasm]
   Genes: WP_034618006.1 and WP_034618060.1

34. NADH dehydrogenase (demethylmenaquinone-8 & 0 protons)
   2-Demethylmenaquinone 8 + H+ + NADH => 2-Demethylmenaquinol 8 + NAD+  (cytosol)
   Genes: WP_034611943.1

35. Trimethylamine N-oxide reductase (demethylmenaquinol 8)
   2-Demethylmenaquinol 8 [cytosol] + H+ [extracellular space] + Trimethylamine N-oxide [extracellular space] => 2-Demethylmenaquinone 8 [cytosol] + H2O [extracellular space] + Trimethylamine [extracellular space]
   Genes: WP_034618006.1 and WP_034618060.1

36. NADPH Quinone Reductase (2-Demethylmenaquinone-8)
   2-Demethylmenaquinone 8 + H+ + NADPH => 2-Demethylmenaquinol 8 + NADP+  (cytosol)
   Genes: WP_034616161.1

37. Trimethylamine N-oxide reductase (demethylmenaquinol 8) (periplasm)
   2-Demethylmenaquinol 8 [cytosol] + H+ [periplasm] + Trimethylamine N-oxide [periplasm] => 2-Demethylmenaquinone 8 [cytosol] + H2O [periplasm] + Trimethylamine [periplasm]
   Genes: WP_034618006.1 and WP_034618060.1

Genes: WP_034612722.1, WP_034612725.1, WP_034618006.1, WP_034618060.1, WP_034617664.1, WP_034617666.1, WP_034617669.1, WP_034617661.1, WP_034616912.1, WP_034616915.1, WP_034616917.1, WP_034616920.1, WP_034611918.1, WP_034611920.1, WP_034611922.1, WP_052122393.1, WP_034615755.1, WP_034615758.1, WP_034615761.1, WP_034611943.1, WP_034616113.1, WP_034616161.1, WP_034617571.1, WP_034616882.1, WP_034616885.1, WP_034616804.1, WP_034615359.1, WP_034614153.1, WP_034614158.1, WP_034612651.1